Virion - Lassa virus and SFTS virus - Heterocephalus glaber (naked mole-rat)
KEGG pathway hgl03273
Organism: Heterocephalus glaber (naked mole-rat) (Eukaryotes > Animals > Mammals > Rodents)
The steps and any description are KEGG's general ones. This genome's genes are matched to them by orthology.
Class: Genetic Information Processing > Information processing in viruses

## Genes
- Dag1 (101714190): dystroglycan 1 [K06265]
- Tfrc (100913079): transferrin receptor [K06503]
- Lamp1 (101702697): lysosomal associated membrane protein 1 [K06528]
- Lamp2 (101710608): lysosomal associated membrane protein 2 [K06528]
- Cd209 (101700634): CD209 antigen-like protein E [K06563]
- Nrp2 (101719144): neuropilin 2 [K06819]
- Myh14 (101702742): myosin heavy chain 14 [K10352]
- Myh9 (101702863): myosin heavy chain 9 [K10352]
- Myh10 (101719424): myosin heavy chain 10 [K10352]
- Myh11 (101721526): myosin heavy chain 11 [K10352]
- Pcdh1 (101712998): protocadherin 1 [K16498]
- Pcdh20 (101714830): protocadherin 20 [K16498]
- Pcdh11x (101716511): protocadherin 11 X-linked [K16498]
- Pcdh9 (101716923): protocadherin 9 [K16498]
- Pcdh7 (101720061): protocadherin 7 [K16498]
